# Multi-process regulation > pyrophosphate homeostasis > plastidial pyrophosphatase

Organism: Vaccinium macrocarpon
Source: MapMan bin assignment (PLAZA 5.0)

Genes assigned to this bin (1):
- vmacro19585

Identifier: 27.6.2
Parent bin: Multi-process regulation > pyrophosphate homeostasis
